One subsystem of 272917.10 (emmamglass/ProbioticsAndWomensHealth), a genome-scale metabolic model of Planococcus chinensis: 15 reactions and 16 genes.
The model file names no subsystems; reactions are grouped by the subsystem or pathway that their identifiers have in BiGG, VMH, KEGG or MetaCyc, so a group may be only a fragment of its pathway.
Identifiers like pgq:FK545_16030 are KEGG genes, often of other species, which seem to stand in for this genome's matching genes.

- 5-Formyltetrahydrofolate + ATP → ADP + Phosphate + 5-10-Methenyltetrahydrofolate in the cytosol. 5-Formyltetrahydrofolate Cyclo-Ligase (EC 6.3.3.2), encoded by pgq:FK545_16030 or thef:E1B22_06155.
- 2 H+ + Tetrahydrofolate + N-Formyl-GAR ⇌ 5-10-Methenyltetrahydrofolate + GAR + H2O in the cytosol. N2-Formyl-N1-(5-phospho-D-ribosyl)glycinamide formyltransferase (EC 2.1.2.2), encoded by pgq:FK545_12700.
- H+ + 10-Formyltetrahydrofolate ⇌ H2O + 5-10-Methenyltetrahydrofolate in the cytosol. Methenyltetrahydrofolate Cyclohydrolase (EC 3.5.4.9), encoded by pbk:Back11_04660 or pgq:FK545_16165.
- NADPH + 5-10-Methenyltetrahydrofolate ⇌ NADP + 5-10-Methylenetetrahydrofolate in the cytosol. Methylenetetrahydrofolate Dehydrogenase (Nadp+) (EC 1.5.1.5), encoded by pbk:Back11_04660 or pgq:FK545_16165.
- NADH + H+ + 5-10-Methylenetetrahydrofolate ⇌ 5-Methyltetrahydrofolate + NAD in the cytosol. 5-Methyltetrahydrofolate:Nad+ Oxidoreductase (EC 1.5.1.20), encoded by sags:SaSA20_1663 or bbar:RHAL1_02630.
- NADPH + H+ + 5-10-Methylenetetrahydrofolate ⇌ NADP + 5-Methyltetrahydrofolate in the cytosol. 5,10-methylenetetrahydrofolate reductase (FADH)-(NADP) (EC 1.5.1.20), encoded by sags:SaSA20_1663 or bbar:RHAL1_02630.
- H+ + 5-Formyltetrahydrofolate → H2O + 5-10-Methenyltetrahydrofolate in the cytosol. RXN-6321 (EC 2.1.2.10), encoded by pgq:FK545_16095.
- Folate + 2 NADPH + 2 H+ ⇌ 2 NADP + Tetrahydrofolate in the cytosol. 5,6,7,8-Tetrahydrofolate:Nadp+ Oxidoreductase (EC 1.5.1.3), encoded by pgq:FK545_18885 or tmm:Tmari_1650 or thr:TRQ7_05505.
- NADP + Tetrahydrofolate ⇌ NADPH + H+ + Dihydrofolate in the cytosol. 5,6,7,8-tetrahydrofolate:NADP+ oxidoreductase (EC 1.5.1.3), encoded by pgq:FK545_18885 or tmm:Tmari_1650 or thr:TRQ7_05505.
- Dihydrofolate + NAD ⇌ NADH + H+ + Folate in the cytosol. Dihydrofolate:NAD+ oxidoreductase (EC 1.5.1.3), encoded by pgq:FK545_18885 or tmm:Tmari_1650 or thr:TRQ7_05505.
- 2 NAD + Tetrahydrofolate ⇌ 2 NADH + 2 H+ + Folate in the cytosol. 5,6,7,8-Tetrahydrofolate:NAD+ oxidoreductase (EC 1.5.1.3), encoded by pgq:FK545_18885 or tmm:Tmari_1650 or thr:TRQ7_05505.
- NADP + Dihydrofolate ⇌ NADPH + H+ + Folate in the cytosol. Dihydrofolate:NADP+ oxidoreductase (EC 1.5.1.3), encoded by pgq:FK545_18885 or tmm:Tmari_1650 or thr:TRQ7_05505.
- NADH + H+ + Dihydrofolate ⇌ NAD + Tetrahydrofolate in the cytosol. 5,6,7,8-Tetrahydrofolate:NAD+ oxidoreductase (EC 1.5.1.3), encoded by pgq:FK545_18885 or tmm:Tmari_1650 or thr:TRQ7_05505.
- ATP + Formate + Tetrahydrofolate ⇌ ADP + Phosphate + 10-Formyltetrahydrofolate in the cytosol. Formate--Tetrahydrofolate Ligase (EC 6.3.4.3), encoded by pgq:FK545_08925 or asac:ATHSA_0965.
- L-Methionyl-tRNA + 10-Formyltetrahydrofolate ⇌ N-Formylmethionyl-tRNA + H+ + Tetrahydrofolate in the cytosol. 10-Formyltetrahydrofolate:L-methionyl-tRNA N-formyltransferase (EC 2.1.2.9), encoded by eat:EAT1b_2867 or pgq:FK545_00385 or esi:Exig_1926.

Genes: pgq:FK545_12700, pgq:FK545_18885, tmm:Tmari_1650, thr:TRQ7_05505, pgq:FK545_08925, asac:ATHSA_0965, pbk:Back11_04660, pgq:FK545_16165, eat:EAT1b_2867, pgq:FK545_00385, esi:Exig_1926, pgq:FK545_16030, thef:E1B22_06155, sags:SaSA20_1663, bbar:RHAL1_02630, pgq:FK545_16095

Subsystem: One carbon pool by folate